MapMan bin: RNA processing > organelle machinery > RNA modification > C-to-U RNA editing > PPR-type RNA editing factor activities > RNA editing factor (MEF29)
Species: Cucumis sativus
Database: MapMan bin assignment (MapMan store resource 536)
Identifier: 16.6.2.2.4.22
Parent bin: RNA processing > organelle machinery > RNA modification > C-to-U RNA editing > PPR-type RNA editing factor activities

Genes assigned to this bin (1):
- csav3_2g009190
